Organism: Beta vulgaris subsp. vulgaris
Source: MapMan bin assignment (MapMan store resource 534)

Genes assigned to this bin (1):
- bv1_012790_ffru

MapMan bin: Protein modification > lipidation > Cys-linked prenylation > farnesylcysteine recycling > farnesol dehydrogenase (FLDH)
Identifier: 18.3.2.2.2
Parent bin: Protein modification > lipidation > Cys-linked prenylation > farnesylcysteine recycling
